1,6-anhydro-N-acetylmuramate degradation in Terriglobus saanensis SP1PR4

Class: Amino-sugar metabolism. Proteins placed by automatic annotation (unreviewed entries).

Member: anhydro-N-acetylmuramic acid kinase (EC 2.7.1.170). Genes: anmK (AciPR4_1105, E8UXJ0)
  1,6-anhydro-N-acetyl-beta-muramate + ATP + H2O = N-acetyl-D-muramate 6-phosphate + ADP + H(+) [RHEA:24952]
